MapMan bin: RNA processing > messenger ribonucleoparticle (mRNP) export > TREX-2 mRNP trafficking complex
Species: Salvia bowleyana
Database: MapMan bin assignment (PLAZA 5.0)
Identifier: 16.10.2
Parent bin: RNA processing > messenger ribonucleoparticle (mRNP) export
Child terms with annotated genes: RNA processing > messenger ribonucleoparticle (mRNP) export > TREX-2 mRNP trafficking complex > scaffold component GANP/SAC3 (2); RNA processing > messenger ribonucleoparticle (mRNP) export > TREX-2 mRNP trafficking complex > component PCID2/Thp1 (1); RNA processing > messenger ribonucleoparticle (mRNP) export > TREX-2 mRNP trafficking complex > centrin component CEN1/2 (1); RNA processing > messenger ribonucleoparticle (mRNP) export > TREX-2 mRNP trafficking complex > component DSS1/Sem1 (2)

RNA processing > messenger ribonucleoparticle (mRNP) export > TREX-2 mRNP trafficking complex > scaffold component GANP/SAC3 (2):
SalBow2G0767, SalBow6G0521

RNA processing > messenger ribonucleoparticle (mRNP) export > TREX-2 mRNP trafficking complex > component PCID2/Thp1 (1):
- SalBow6G2464

RNA processing > messenger ribonucleoparticle (mRNP) export > TREX-2 mRNP trafficking complex > centrin component CEN1/2 (1):
- SalBow8G3918

RNA processing > messenger ribonucleoparticle (mRNP) export > TREX-2 mRNP trafficking complex > component DSS1/Sem1 (2):
SalBow5G5409 SalBow2G1727
